Endocytosis - Cavia porcellus (domestic guinea pig)
KEGG pathway cpoc04144
Organism: Cavia porcellus (domestic guinea pig) (Eukaryotes > Animals > Mammals > Rodents)
Derived from the reference map by orthology, which does not show that the pathway is active here.
Class: Cellular Processes > Transport and catabolism

## Interactions and regulation (reference wiring, genes placed by orthology)
  Key: -> activation, -| inhibition, => induced expression, =| repressed expression, --- binding, -+- dissociation, ..> indirect effect, -/- lost interaction, ... state change.
  Tgfbr1/Tgfbr2 phosphorylates Smad2/Smad3
  the complex of Sh3kbp1 + Sh3gl2 group (Sh3gl2, Sh3gl3, Sh3gl1, Sh3glb1, Sh3glb2) + Cbl/Cblb/Cblc --- Egfr group (Egfr, Pdgfra, Fgfr2, Fgfr3, Fgfr4, Igf1r)
  the complex of Epn2/Epn3/Epn1 + Eps15/Eps15l1 --- Egfr group
  the complex of Clta group (Clta, Cltb, Cltc, Cltcl1) + Ap2a2 group (Ap2a2, Ap2a1, Ap2b1, Ap2m1, Ap2s1) --- Ehd2
  Cbl group (Cbl, Cblb, Cblc, Nedd4, Nedd4l, Mdm2, Traf6, Rnf41, Itch, Smurf1, Smurf2, Wwp1) ubiquitinates Egfr group
  the complex of Ldlrap1 + Dab2/100725073 [DAB2] --- Ldlr
  The complex of Grk1 group (Grk1, Grk7, Grk3, Grk2, Grk4, Grk5, Grk6) + Arrb2/Arrb1 phosphorylates Cxcr1 group (Cxcr1, Cxcr2, Cxcr4, 100716672 [CCR5])
  Rhoa --- Il2ra/Il2rb/Il2rg
  Src phosphorylates Cav1/Cav2/Cav3
  Ehd3 --- Rbsn
  Rbsn --- Rab4a; Ehd1
  Rab4a --- Rufy2/Rufy1
  Ehd1 --- Rab11fip5/Rab11fip2/Rab11fip1
  Rab11fip5/Rab11fip2/Rab11fip1 --- Rab11a/Rab11b
  Vps45 --- Rbsn
  Chmp5 --- Vps4a/Vps4b
  Vps4a/Vps4b --- Vta1
  Chmp7 --- Chmp4b/Chmp4c
  Chmp4b/Chmp4c --- Pdcd6ip
  Chmp1b/Chmp1a/100735003 [CHMP1] --- the complex of Vps4a/Vps4b + Vta1; Chmp2a/Chmp2b
  Hgs --- Stam/Stam2
  Mvb12b/Mvb12a --- Pdcd6ip

## Genes
  Pip5k1a (100715277): phosphatidylinositol 4-phosphate 5-kinase type-1 alpha isoform X2 [K00889; EC 2.7.1.68]
  Pip5k1c (100717867): phosphatidylinositol 4-phosphate 5-kinase type-1 gamma isoform X1 [K00889; EC 2.7.1.68]
  Pip5k1b (100728992): phosphatidylinositol 4-phosphate 5-kinase type-1 beta [K00889; EC 2.7.1.68]
  Grk1 (100731414): rhodopsin kinase [K00909; EC 2.7.11.14]
  Grk7 (100735580): rhodopsin kinase [K00909; EC 2.7.11.14]
  Grk3 (100730505): beta-adrenergic receptor kinase 2 isoform X1 [K00910; EC 2.7.11.15]
  Grk2 (100732560): beta-adrenergic receptor kinase 1 isoform X1 [K00910; EC 2.7.11.15]
  Pld2 (100721224): phospholipase D2 isoform X1 [K01115; EC 3.1.4.4]
  Pld1 (100734216): LOW QUALITY PROTEIN: phospholipase D1 [K01115; EC 3.1.4.4]
  Dnm1 (100725033): dynamin-1 isoform X7 [K01528; EC 3.6.5.5]
  Dnm3 (100734088): dynamin-3 [K01528; EC 3.6.5.5]
  Hras (100735038): GTPase HRas isoform X1 [K02833]
  Traf6 (100724447): TNF receptor-associated factor 6 [K03175; EC 2.3.2.27]
  Hspa8 (100713849): heat shock cognate 71 kDa protein [K03283]
  Hspa6 (100715119): heat shock 70 kDa protein 6 [K03283]
  100717205: heat shock 70 kDa protein 1B [K03283]
  100717481: heat shock 70 kDa protein 1-like [K03283]
  100729464: heat shock 70 kDa protein 1B-like [K03283]
  Cxcr1 (100379619): C-X-C chemokine receptor type 1 [K04175]
  100716672: C-C chemokine receptor type 5 [K04180]
  Cxcr4 (100731341): LOW QUALITY PROTEIN: C-X-C chemokine receptor type 4 [K04189]
  Pard3 (100721421): partitioning defective 3 homolog isoform X25 [K04237]
  Egfr (100725363): epidermal growth factor receptor [K04361; EC 2.7.10.1]
  Pdgfra (100726209): platelet-derived growth factor receptor alpha [K04363; EC 2.7.10.1]
  Tgfbr2 (100718284): TGF-beta receptor type-2 isoform X3 [K04388; EC 2.7.11.30]
  Cdc42 (100717195): cell division control protein 42 homolog isoform X2 [K04393]
  Arrb2 (100716149): LOW QUALITY PROTEIN: beta-arrestin-2 [K04439]
  Arrb1 (100731801): beta-arrestin-1 isoform X1 [K04439]
  Smad2 (100726958): LOW QUALITY PROTEIN: mothers against decapentaplegic homolog 2 [K04500]
  Rhoa (100733542): transforming protein RhoA [K04513]
  Clta (100734541): clathrin light chain A isoform X1 [K04644]
  Cltb (100731665): clathrin light chain B isoform X1 [K04645]
  Cltc (100728704): clathrin heavy chain 1 isoform X2 [K04646]
  Cltcl1 (100735504): clathrin heavy chain 2 isoform X2 [K04646]
  Tgfbr1 (100715237): TGF-beta receptor type-1 isoform X1 [K04674; EC 2.7.11.30]
  Smurf1 (100715134): E3 ubiquitin-protein ligase SMURF1 isoform X1 [K04678; EC 2.3.2.26]
  Smurf2 (100734512): E3 ubiquitin-protein ligase SMURF2 [K04678; EC 2.3.2.26]
  Zfyve9 (100729318): zinc finger FYVE domain-containing protein 9 [K04679]
  Zfyve16 (100730594): zinc finger FYVE domain-containing protein 16 isoform X1 [K04679]
  Stam (100723599): signal transducing adapter molecule 1 [K04705]
  Stam2 (100727167): signal transducing adapter molecule 2 [K04705]
  Cbl (100725041): E3 ubiquitin-protein ligase CBL [K04707; EC 2.3.2.27]
  Cxcr2 (100379569): C-X-C chemokine receptor type 2 [K05050]
  Il2ra (100715332): interleukin-2 receptor subunit alpha [K05068]
  Il2rb (100730639): interleukin-2 receptor subunit beta [K05069]
  Il2rg (100713379): cytokine receptor common subunit gamma isoform X1 [K05070]
  Igf1r (100734840): insulin-like growth factor 1 receptor [K05087; EC 2.7.10.1]
  Fgfr2 (100379152): fibroblast growth factor receptor 2 [K05093; EC 2.7.10.1]
  Fgfr3 (100732948): fibroblast growth factor receptor 3 isoform X9 [K05094; EC 2.7.10.1]
  Fgfr4 (100733523): fibroblast growth factor receptor 4 isoform X4 [K05095; EC 2.7.10.1]
  Itch (100724288): E3 ubiquitin-protein ligase Itchy homolog isoform X1 [K05632; EC 2.3.2.26]
  Wwp1 (100715948): NEDD4-like E3 ubiquitin-protein ligase WWP1 [K05633; EC 2.3.2.26]
  Src (100728509): proto-oncogene tyrosine-protein kinase Src [K05704; EC 2.7.10.2]
  Git1 (100723451): LOW QUALITY PROTEIN: ARF GTPase-activating protein GIT1 [K05737]
  Arpc5 (100731671): actin-related protein 2/3 complex subunit 5 [K05754]
  Arpc5l (100733699): actin-related protein 2/3 complex subunit 5-like protein [K05754]
  Arpc4 (100718918): actin-related protein 2/3 complex subunit 4 isoform X1 [K05755]
  Arpc3 (100727633): actin-related protein 2/3 complex subunit 3 [K05756]
  Arpc1b (100723268): actin-related protein 2/3 complex subunit 1B [K05757]
  Arpc1a (100723542): actin-related protein 2/3 complex subunit 1A [K05757]
  Arpc2 (100723870): actin-related protein 2/3 complex subunit 2 [K05758]
  Prkci (100731983): protein kinase C iota type isoform X2 [K06069; EC 2.7.11.13]
  Pard6b (100723981): partitioning defective 6 homolog beta [K06093]
  Pard6g (100728300): partitioning defective 6 homolog gamma [K06093]
  Pard6a (100732023): partitioning defective 6 homolog alpha isoform X1 [K06093]
  Cav1 (100718512): caveolin-1 isoform X1 [K06278]
  Tfrc (100715633): transferrin receptor protein 1 [K06503]
  Igf2r (100725901): insulin-like growth factor 2 receptor [K06564]
  Mdm2 (100724684): E3 ubiquitin-protein ligase Mdm2 isoform X1 [K06643; EC 2.3.2.27]
  100712777: LOW QUALITY PROTEIN: HLA class I histocompatibility antigen, alpha chain G-like [K06751]
  100713317: HLA class I histocompatibility antigen, A-11 alpha chain-like isoform X2 [K06751]
  100723126: patr class I histocompatibility antigen, alpha chain E-like isoform X2 [K06751]
  100723401: HLA class I histocompatibility antigen, B-46 alpha chain-like isoform X2 [K06751]
  100723960: class I histocompatibility antigen, Gogo-OKO alpha chain-like isoform X1 [K06751]
  100724396: HLA class I histocompatibility antigen, A-11 alpha chain-like isoform X2 [K06751]
  100733617: LOW QUALITY PROTEIN: HLA class I histocompatibility antigen, B-18 alpha chain-like [K06751]
  100733898: saoe class I histocompatibility antigen, A alpha chain-like [K06751]
  Rab35 (100732151): ras-related protein Rab-35 [K07876]
  Rab4a (100732679): ras-related protein Rab-4A isoform X1 [K07879]
  Rab5a (100723790): ras-related protein Rab-5A [K07887]
  Rab5b (100714048): ras-related protein Rab-5B [K07888]
  Rab5c (100716247): ras-related protein Rab-5C [K07889]
  Rab22a (100731614): ras-related protein Rab-22A isoform X1 [K07891]
  Rab31 (100735717): ras-related protein Rab-31 [K07891]
  Rab7a (100721839): ras-related protein Rab-7a [K07897; EC 3.6.5.2]
  Rab8a (100734132): ras-related protein Rab-8A [K07901]
  Rab10 (100723004): ras-related protein Rab-10 [K07903]
  Rab11a (100713435): ras-related protein Rab-11A [K07904]
  Rab11b (100713700): ras-related protein Rab-11B [K07905]
  Arf1 (100716295): ADP-ribosylation factor 1 [K07937]
  100729438: LOW QUALITY PROTEIN: ADP-ribosylation factor 2-like [K07937]
  Arf3 (100729194): ADP-ribosylation factor 3 [K07938]
  Arf4 (100723892): ADP-ribosylation factor 4 [K07939]
  Arf5 (100726135): ADP-ribosylation factor 5 [K07940]
  Arf6 (100726124): ADP-ribosylation factor 6 [K07941]
  Grk4 (100718627): G protein-coupled receptor kinase 4 [K08291; EC 2.7.11.16]
  Grk5 (100719009): G protein-coupled receptor kinase 5 [K08291; EC 2.7.11.16]
  Grk6 (100735666): G protein-coupled receptor kinase 6 isoform X2 [K08291; EC 2.7.11.16]
  Dnajc6 (100725701): putative tyrosine-protein phosphatase auxilin isoform X1 [K09526]
  Pml (100720832): protein PML isoform X1 [K10054; EC 2.3.2.-]
  Capza3 (100716641): F-actin-capping protein subunit alpha-3 [K10364]
  Capza1 (100726521): F-actin-capping protein subunit alpha-1 [K10364]
  Capza2 (100732132): F-actin-capping protein subunit alpha-2 [K10364]
  Capzb (100733325): F-actin-capping protein subunit beta isoform X3 [K10365]
  Kif5a (100720733): kinesin heavy chain isoform X2 [K10396; EC 5.6.1.3]
  Kif5c (100726706): kinesin heavy chain [K10396; EC 5.6.1.3]
  Kif5b (100727210): kinesin-1 heavy chain [K10396; EC 5.6.1.3]
  Nedd4 (100722637): E3 ubiquitin-protein ligase NEDD4 isoform X1 [K10591; EC 2.3.2.26]
  Sh3gl2 (100713845): endophilin-A1 [K11247]
  Sh3gl3 (100723391): endophilin-A3 isoform X1 [K11247]
  Sh3gl1 (100735863): endophilin-A2 isoform X2 [K11247]
  Sh3glb1 (100733841): endophilin-B1 isoform X3 [K11248]
  Ap2a2 (100715549): AP-2 complex subunit alpha-2 isoform X1 [K11824]
  Ap2a1 (100723156): AP-2 complex subunit alpha-1 isoform X1 [K11824]
  Ap2b1 (100713559): AP-2 complex subunit beta isoform X2 [K11825]
  Ap2m1 (100724046): AP-2 complex subunit mu [K11826]
  Ap2s1 (100726815): AP-2 complex subunit sigma isoform X1 [K11827]
  Usp8 (100720255): ubiquitin carboxyl-terminal hydrolase 8 [K11839; EC 3.4.19.12]
  Stambp (100716723): STAM-binding protein [K11866; EC 3.4.19.12]
  Rnf41 (100734563): E3 ubiquitin-protein ligase NRDP1 isoform X1 [K11981; EC 2.3.2.27]
  Hgs (100732540): hepatocyte growth factor-regulated tyrosine kinase substrate isoform X1 [K12182]
  Tsg101 (100713139): tumor susceptibility gene 101 protein [K12183]
  Vps28 (100715567): vacuolar protein sorting-associated protein 28 homolog [K12184]
  Vps37c (100722331): vacuolar protein sorting-associated protein 37C isoform X2 [K12185]
  Vps37b (100722778): vacuolar protein sorting-associated protein 37B isoform X1 [K12185]
  Vps37d (100729542): LOW QUALITY PROTEIN: vacuolar protein sorting-associated protein 37D [K12185]
  Vps37a (100732379): vacuolar protein sorting-associated protein 37A isoform X1 [K12185]
  Mvb12b (100728526): multivesicular body subunit 12B [K12186]
  Mvb12a (100733012): multivesicular body subunit 12A isoform X1 [K12186]
  Snf8 (100714288): vacuolar-sorting protein SNF8 [K12188]
  Vps25 (100720959): vacuolar protein-sorting-associated protein 25 [K12189]
  Vps36 (100722024): LOW QUALITY PROTEIN: vacuolar protein-sorting-associated protein 36 [K12190]
  Chmp2a (100717259): charged multivesicular body protein 2a [K12191]
  Chmp2b (100734811): charged multivesicular body protein 2b [K12192]
  Chmp3 (100727308): charged multivesicular body protein 3 [K12193]
  Chmp4b (100714567): charged multivesicular body protein 4b [K12194]
  Chmp6 (100730158): charged multivesicular body protein 6 [K12195]
  Vps4a (100724580): vacuolar protein sorting-associated protein 4A [K12196]
  Vps4b (100730380): vacuolar protein sorting-associated protein 4B [K12196]
  Chmp1b (100717621): charged multivesicular body protein 1b [K12197]
  Chmp1a (100731505): charged multivesicular body protein 1a [K12197]
  100735003: LOW QUALITY PROTEIN: charged multivesicular body protein 1b-2-like [K12197]
  Chmp5 (100723271): charged multivesicular body protein 5 [K12198]
  Vta1 (100718295): vacuolar protein sorting-associated protein VTA1 homolog [K12199]
  Pdcd6ip (100720447): programmed cell death 6-interacting protein isoform X2 [K12200]
  Ehd2 (100719944): EH domain-containing protein 2 [K12469]
  Sh3kbp1 (100720414): SH3 domain-containing kinase-binding protein 1 isoform X4 [K12470]
  Epn2 (100727283): epsin-2 isoform X1 [K12471]
  Epn3 (100731181): epsin-3 [K12471]
  Epn1 (100734297): LOW QUALITY PROTEIN: epsin-1 [K12471]
  Eps15 (100721481): epidermal growth factor receptor substrate 15 isoform X3 [K12472]
  Eps15l1 (100729704): epidermal growth factor receptor substrate 15-like 1 isoform X5 [K12472]
  Ldlr (100724238): low-density lipoprotein receptor [K12473]
  Ldlrap1 (100717934): low density lipoprotein receptor adapter protein 1 isoform X1 [K12474]
  100725073: disabled homolog 2-like isoform X1 [K12475]
  Dab2 (100734816): disabled homolog 2 isoform X1 [K12475]
  Ehd3 (100731115): EH domain-containing protein 3 [K12476]
  Ehd4 (100734560): EH domain-containing protein 4 [K12477]
  Eea1 (100727802): early endosome antigen 1 [K12478]
  Vps45 (100723595): LOW QUALITY PROTEIN: vacuolar protein sorting-associated protein 45 [K12479]
  Rabep1 (100719207): rab GTPase-binding effector protein 1 [K12480]
  Rbsn (100717889): rabenosyn-5 isoform X1 [K12481]
  Rufy2 (100718132): LOW QUALITY PROTEIN: RUN and FYVE domain-containing protein 2 [K12482]
  Rufy1 (100731145): RUN and FYVE domain-containing protein 1 isoform X1 [K12482]
  Ehd1 (100723255): EH domain-containing protein 1 [K12483]
  Rab11fip5 (100718584): rab11 family-interacting protein 5 isoform X4 [K12484]
  Rab11fip2 (100720306): rab11 family-interacting protein 2 [K12484]
  Rab11fip1 (100733467): rab11 family-interacting protein 1 isoform X2 [K12484]
  Rab11fip3 (100719645): rab11 family-interacting protein 3 isoform X1 [K12485]
  Rab11fip4 (100720243): rab11 family-interacting protein 4 isoform X1 [K12485]
  Smap2 (100721107): stromal membrane-associated protein 2 isoform X1 [K12486]
  Smap1 (100722856): stromal membrane-associated protein 1 isoform X1 [K12486]
  Git2 (100727065): ARF GTPase-activating protein GIT2 isoform X2 [K12487]
  Asap3 (100714955): LOW QUALITY PROTEIN: arf-GAP with SH3 domain, ANK repeat and PH domain-containing protein 3 [K12488]
  Asap1 (100722888): arf-GAP with SH3 domain, ANK repeat and PH domain-containing protein 1 isoform X1 [K12488]
  Asap2 (100726170): arf-GAP with SH3 domain, ANK repeat and PH domain-containing protein 2 [K12488]
  Acap1 (100715500): arf-GAP with coiled-coil, ANK repeat and PH domain-containing protein 1 isoform X1 [K12489]
  Acap2 (100719632): arf-GAP with coiled-coil, ANK repeat and PH domain-containing protein 2 isoform X7 [K12489]
  Acap3 (100729765): arf-GAP with coiled-coil, ANK repeat and PH domain-containing protein 3 isoform X3 [K12489]
  Arap3 (100721743): arf-GAP with Rho-GAP domain, ANK repeat and PH domain-containing protein 3 isoform X1 [K12490]
  Agap3 (100713648): arf-GAP with GTPase, ANK repeat and PH domain-containing protein 3 isoform X1 [K12491]
  Agap1 (100730105): arf-GAP with GTPase, ANK repeat and PH domain-containing protein 1 isoform X8 [K12491]
  Arfgap1 (100733002): ADP-ribosylation factor GTPase-activating protein 1 isoform X3 [K12492]
  Arfgap2 (100723345): ADP-ribosylation factor GTPase-activating protein 2 isoform X2 [K12493]
  Arfgap3 (100725575): ADP-ribosylation factor GTPase-activating protein 3 [K12493]
  Psd (100714968): PH and SEC7 domain-containing protein 1 isoform X2 [K12494]
  Psd2 (100733350): PH and SEC7 domain-containing protein 2 isoform X2 [K12494]
  Psd4 (100734136): PH and SEC7 domain-containing protein 4 [K12494]
  Iqsec1 (100719940): IQ motif and SEC7 domain-containing protein 1 isoform X6 [K12495]
  Iqsec3 (100727069): LOW QUALITY PROTEIN: IQ motif and SEC7 domain-containing protein 3 [K12495]
  Iqsec2 (106025571): IQ motif and SEC7 domain-containing protein 2 isoform X2 [K12495]
  Amph (100717746): amphiphysin isoform X1 [K12562]
  Bin1 (100722858): myc box-dependent-interacting protein 1 [K12562]
  Cav2 (106028787): caveolin-2 [K12958]
  Cav3 (100721682): caveolin-3 [K12959]
  Nedd4l (100301562): E3 ubiquitin-protein ligase NEDD4-like isoform X6 [K13305; EC 2.3.2.26]
  Folr1 (100725439): folate receptor alpha [K13649]
  Pip5kl1 (100724020): phosphatidylinositol 4-phosphate 5-kinase-like protein 1 isoform X1 [K13712; EC 2.7.1.68]
  Chmp7 (100730970): charged multivesicular body protein 7 isoform X1 [K15053]
  Actr2 (100726741): actin-related protein 2 isoform X1 [K17260]
  Agap2 (100714700): arf-GAP with GTPase, ANK repeat and PH domain-containing protein 2 isoform X2 [K17848]
  Snx1 (100729427): sorting nexin-1 [K17917]
  Snx2 (100735035): sorting nexin-2 [K17917]
  Snx12 (100731935): LOW QUALITY PROTEIN: sorting nexin-12 [K17918]
  Snx4 (100725549): sorting nexin-4 [K17919]
  Snx5 (100728557): sorting nexin-5 [K17920]
  Snx6 (100729652): sorting nexin-6 isoform X1 [K17920]
  Arap1 (100731432): arf-GAP with Rho-GAP domain, ANK repeat and PH domain-containing protein 1 isoform X3 [K18439]
  Arap2 (100719036): arf-GAP with Rho-GAP domain, ANK repeat and PH domain-containing protein 2 isoform X1 [K18440]
  Cyth3 (100718209): cytohesin-3 [K18441]
  Cyth4 (100720523): cytohesin-4 isoform X1 [K18441]
  Cyth1 (100725624): cytohesin-1 isoform X1 [K18441]
  Cyth2 (100731442): cytohesin-2 isoform X2 [K18441]
  Arfgef1 (100714174): LOW QUALITY PROTEIN: brefeldin A-inhibited guanine nucleotide-exchange protein 1 [K18442]
  Arfgef2 (100724838): brefeldin A-inhibited guanine nucleotide-exchange protein 2 isoform X2 [K18442]
  Gbf1 (100716941): Golgi-specific brefeldin A-resistance guanine nucleotide exchange factor 1 isoform X8 [K18443]
  Washc1 (100721146): WASH complex subunit 1 [K18461]
  100728752: WASH complex subunit 1-like [K18461]
  Washc2c (100718656): WASH complex subunit 2A isoform X1 [K18462]
  Washc3 (100723671): WASH complex subunit 3 isoform X1 [K18463]
  Washc5 (100725103): LOW QUALITY PROTEIN: WASH complex subunit 5 [K18464]
  Washc4 (100717417): WASH complex subunit 4 [K18465]
  Vps26b (100720157): vacuolar protein sorting-associated protein 26B [K18466]
  Vps26a (100726769): vacuolar protein sorting-associated protein 26A [K18466]
  Vps29 (100717710): vacuolar protein sorting-associated protein 29 isoform X2 [K18467]
  Vps35 (100725468): vacuolar protein sorting-associated protein 35 isoform X1 [K18468]
  Actr3 (100713982): actin-related protein 3 isoform X1 [K18584]
  Actr3b (100716996): LOW QUALITY PROTEIN: actin-related protein 3B [K18584]
  Prkcz (100734946): protein kinase C zeta type isoform X1 [K18952; EC 2.7.11.13]
  Spart (100726150): spartin [K19366]
  Spg21 (100713790): maspardin [K19367]
  Zfyve27 (100722130): protrudin [K19368]
  Wipf3 (100721238): WAS/WASL-interacting protein family member 3 isoform X1 [K19475]
  Wipf1 (100726342): LOW QUALITY PROTEIN: WAS/WASL-interacting protein family member 1 [K19475]
  Wipf2 (100727930): WAS/WASL-interacting protein family member 2 [K19475]
  Ist1 (100732851): vacuolar protein sorting-associated protein IST1 [K19476]
  Sh3glb2 (100712649): endophilin-B2 isoform X1 [K21269]
  Cblb (100718857): LOW QUALITY PROTEIN: E3 ubiquitin-protein ligase CBL-B [K22517; EC 2.3.2.27]
  Cblc (100718565): E3 ubiquitin-protein ligase CBL-C [K22518; EC 2.3.2.27]
  Dnm2 (100717689): dynamin-2 isoform X5 [K23484; EC 3.6.5.5]
  Smad3 (100731807): mothers against decapentaplegic homolog 3 isoform X1 [K23605]
  Wasl (100724222): neural Wiskott-Aldrich syndrome protein isoform X2 [K23612]
  Chmp4c (100723062): charged multivesicular body protein 4c [K24782]
